A KEGG organism pathway
Organism: Spirosoma montaniterrae (Prokaryotes > Bacteria > Bacteroidota > Spirosoma)
Derived from the reference map by orthology, which does not show that the pathway is active here.

Reaction sequence 1
1. Phosphatidate => CDP-diacylglycerol. CTP + Phosphatidate <=> Diphosphate + CDP-diacylglycerol (R01799, EC 2.7.7.41). Catalysed by phosphatidate cytidylyltransferase: AWR27_07265.
2. CDP-diacylglycerol => Phosphatidylserine. CDP-diacylglycerol + L-Serine <=> CMP + Phosphatidylserine (R01800, EC 2.7.8.8). Catalysed by CDP-diacylglycerol---serine O-phosphatidyltransferase: AWR27_02170.
3. Phosphatidylserine => Phosphatidylethanolamine. Phosphatidylserine <=> Phosphatidylethanolamine + CO2 (R02055, EC 4.1.1.65). Catalysed by phosphatidylserine decarboxylase: AWR27_21815.

Further reactions
1,2-Diacyl-sn-glycerol => Phosphatidate. ATP + 1,2-Diacyl-sn-glycerol <=> ADP + Phosphatidate (R02240, EC 2.7.1.107). Catalysed by diacylglycerol kinase (ATP): AWR27_14515.
sn-Glycero-3-phosphocholine => sn-Glycerol 3-phosphate + Choline. sn-Glycero-3-phosphocholine + H2O <=> Choline + sn-Glycerol 3-phosphate (R01030, EC 3.1.4.46). Catalysed by glycerophosphoryl diester phosphodiesterase: AWR27_03675, AWR27_05290, AWR27_23870.
sn-Glycerol 3-phosphate <=> Glycerone phosphate. sn-Glycerol 3-phosphate + NAD+ <=> Glycerone phosphate + NADH + H+ (R00842, EC 1.1.1.94). Catalysed by glycerol-3-phosphate dehydrogenase (NAD(P)+): AWR27_13930.
1-Acyl-sn-glycerol 3-phosphate => Phosphatidate. Phosphatidate + CoA <=> 1-Acyl-sn-glycerol 3-phosphate + Acyl-CoA (R02241, EC 2.3.1.51). Catalysed by 1-acyl-sn-glycerol-3-phosphate acyltransferase: AWR27_11875, AWR27_18550.
sn-Glycerol 3-phosphate <=> Glycerone phosphate. sn-Glycerol 3-phosphate + NADP+ <=> Glycerone phosphate + NADPH + H+ (R00844, EC 1.1.1.94). Catalysed by glycerol-3-phosphate dehydrogenase (NAD(P)+): AWR27_13930.
sn-Glycerol 3-phosphate <=> Glycerone phosphate. sn-Glycerol 3-phosphate + FAD <=> Glycerone phosphate + FADH2 (R00848, EC 1.1.5.3). Catalysed by glycerol-3-phosphate dehydrogenase: AWR27_23165.
sn-Glycerol 3-phosphate => 1-Acyl-sn-glycerol 3-phosphate. Acyl phosphate + sn-Glycerol 3-phosphate <=> 1-Acyl-sn-glycerol 3-phosphate + Orthophosphate (R12241, EC 2.3.1.275). Catalysed by acyl phosphate:glycerol-3-phosphate acyltransferase: AWR27_19725.
Ethanolamine <=> Acetaldehyde. Ethanolamine <=> Acetaldehyde + Ammonia (R00749, EC 4.3.1.7). Catalysed by ethanolamine ammonia-lyase large subunit: AWR27_07600; ethanolamine ammonia-lyase small subunit: AWR27_07605.
sn-Glycero-3-phosphoethanolamine => Ethanolamine + sn-Glycerol 3-phosphate. sn-Glycero-3-phosphoethanolamine + H2O <=> Ethanolamine + sn-Glycerol 3-phosphate (R01470, EC 3.1.4.46). Catalysed by glycerophosphoryl diester phosphodiesterase: AWR27_03675, AWR27_05290, AWR27_23870.

Compounds on the reference map, across all species
Acyl-CoA; L-Serine; Acetaldehyde; sn-Glycerol 3-phosphate; Glycerone phosphate; Choline; Phosphatidylcholine; Ethanolamine; CDP-diacylglycerol; CDP-choline; Phosphatidylglycerol; Ethanolamine phosphate; Phosphatidylethanolamine; Phosphatidate; CDP-glycerol; CDP-ethanolamine; Choline phosphate; sn-Glycerol 1-phosphate; 1,2-Diacyl-sn-glycerol; sn-Glycero-3-phosphocholine; 1-Acyl-sn-glycerol 3-phosphate; 1-Phosphatidyl-D-myo-inositol; N-Methylethanolamine phosphate; sn-Glycero-3-phosphoethanolamine; Phosphatidyl-N-methylethanolamine; Acetylcholine; Phosphatidylserine; Acylglycerone phosphate; 1-Acylglycerophosphoinositol; L-Serine-phosphoethanolamine; Phosphatidylglycerophosphate; 2-Acyl-sn-glycerol 3-phosphate; 1-Acyl-sn-glycero-3-phosphocholine; 2-Acyl-sn-glycero-3-phosphocholine; Phosphatidyl-N-dimethylethanolamine; 1-Acyl-sn-glycero-3-phosphoethanolamine; 3-(O-Geranylgeranyl)-sn-glycerol 1-phosphate; 2,3-Bis-(O-geranylgeranyl)-sn-glycerol 1-phosphate; 2-Acyl-sn-glycero-3-phosphoethanolamine; 2-Acyl-sn-glycero-3-phosphoserine; Aminoacyl-phosphatidylglycerol; Cardiolipin; Triethanolamine; Diethanolamine; Phosphodimethylethanolamine; CDP-2,3-bis-(O-geranylgeranyl)-sn-glycerol; 1-Acyl-sn-glycero-3-phosphoserine; 1-Acyl-sn-glycero-3-phosphoglycerol; Monolysocardiolipin; Diacylglycerylhomoserine; Diacylglyceryl-N,N,N-trimethylhomoserine; 2,3-Bis-(O-geranylgeranyl)-sn-glycero-1-phospho-L-serine; 2,3-Bis-(O-phytanyl)-sn-glycerol 1-phosphate; Heptaprenylglyceryl phosphate; Heptaprenylglycerol; Diacetylheptaprenylglycerol

This pathway is Glycerophospholipid metabolism - Spirosoma montaniterrae.
KEGG pathway smon00564
Class: Metabolism > Lipid metabolism

Modules complete in this genome
Phosphatidylethanolamine (PE) biosynthesis, PA => PS => PE (M00093)

Related pathways
Glycolysis / Gluconeogenesis; Glycine, serine and threonine metabolism; Glycerolipid metabolism; Inositol phosphate metabolism; Pyruvate metabolism
